A KEGG organism pathway
Organism: Kosakonia pseudosacchari (Prokaryotes > Bacteria > Enterobacteria > Kosakonia)
Projected from a reference pathway through KEGG orthologs, so not all of it need apply to this organism.

Reaction sequence 1
1. Acetyl-[acyl-carrier protein] + Malonyl-[acyl-carrier protein] => Acetoacetyl-[acp]. Acetyl-[acyl-carrier protein] + Malonyl-[acyl-carrier protein] <=> Acetoacetyl-[acp] + CO2 + Acyl-carrier protein (R04355, EC 2.3.1.179, 2.3.1.41). Catalysed by 3-oxoacyl-[acyl-carrier-protein] synthase I: fabB (IP581_15815); 3-oxoacyl-[acyl-carrier-protein] synthase II: fabF (IP581_04270), fabF (IP581_08960), IP581_15350.
2. Acetoacetyl-[acp] <=> (3R)-3-Hydroxybutanoyl-[acyl-carrier protein]. (3R)-3-Hydroxybutanoyl-[acyl-carrier protein] + NADP+ <=> Acetoacetyl-[acp] + NADPH + H+ (R04533, EC 1.1.1.100). Catalysed by 3-oxoacyl-[acyl-carrier protein] reductase: IP581_06060, IP581_08060, IP581_08480, IP581_08580, fabG (IP581_08950), IP581_15335.
3. (3R)-3-Hydroxybutanoyl-[acyl-carrier protein] <=> But-2-enoyl-[acyl-carrier protein]. (3R)-3-Hydroxybutanoyl-[acyl-carrier protein] <=> But-2-enoyl-[acyl-carrier protein] + H2O (R04428, EC 4.2.1.59). Catalysed by 3-hydroxyacyl-[acyl-carrier protein] dehydratase / trans-2-decenoyl-[acyl-carrier protein] isomerase: fabA (IP581_07950); 3-hydroxyacyl-[acyl-carrier-protein] dehydratase: fabZ (IP581_04140).
4. But-2-enoyl-[acyl-carrier protein] <=> Butyryl-[acp]. Butyryl-[acp] + NAD+ <=> But-2-enoyl-[acyl-carrier protein] + NADH + H+ (R04429, EC 1.3.1.9). Catalysed by enoyl-[acyl-carrier protein] reductase I: fabI (IP581_12085); enoyl-[acyl-carrier protein] reductase / trans-2-enoyl-CoA reductase (NAD+): IP581_10460. Alternatively: Butyryl-[acp] + NADP+ <=> But-2-enoyl-[acyl-carrier protein] + NADPH + H+ (R04430, EC 1.3.1.10). Catalysed by enoyl-[acyl-carrier protein] reductase I: fabI.
5. Butyryl-[acp] + Malonyl-[acyl-carrier protein] => 3-Oxohexanoyl-[acp]. Butyryl-[acp] + Malonyl-[acyl-carrier protein] <=> 3-Oxohexanoyl-[acp] + CO2 + Acyl-carrier protein (R04952, EC 2.3.1.179, 2.3.1.41). Catalysed by 3-oxoacyl-[acyl-carrier-protein] synthase I: fabB; 3-oxoacyl-[acyl-carrier-protein] synthase II: fabF, IP581_15350.
6. 3-Oxohexanoyl-[acp] <=> (3R)-3-Hydroxyhexanoyl-[acyl-carrier protein]. (3R)-3-Hydroxyhexanoyl-[acyl-carrier protein] + NADP+ <=> 3-Oxohexanoyl-[acp] + NADPH + H+ (R04953, EC 1.1.1.100). Catalysed by 3-oxoacyl-[acyl-carrier protein] reductase: IP581_06060, IP581_08060, IP581_08480, IP581_08580, fabG, IP581_15335.
7. (3R)-3-Hydroxyhexanoyl-[acyl-carrier protein] <=> trans-Hex-2-enoyl-[acp]. (3R)-3-Hydroxyhexanoyl-[acyl-carrier protein] <=> trans-Hex-2-enoyl-[acp] + H2O (R04954, EC 4.2.1.59). Catalysed by 3-hydroxyacyl-[acyl-carrier protein] dehydratase / trans-2-decenoyl-[acyl-carrier protein] isomerase: fabA; 3-hydroxyacyl-[acyl-carrier-protein] dehydratase: fabZ.
8. trans-Hex-2-enoyl-[acp] <=> Hexanoyl-[acp]. Hexanoyl-[acp] + NAD+ <=> trans-Hex-2-enoyl-[acp] + NADH + H+ (R04955, EC 1.3.1.9). Catalysed by enoyl-[acyl-carrier protein] reductase I: fabI; enoyl-[acyl-carrier protein] reductase / trans-2-enoyl-CoA reductase (NAD+): IP581_10460. Alternatively: Hexanoyl-[acp] + NADP+ <=> trans-Hex-2-enoyl-[acp] + NADPH + H+ (R04956, EC 1.3.1.10). Catalysed by enoyl-[acyl-carrier protein] reductase I: fabI.
9. Hexanoyl-[acp] + Malonyl-[acyl-carrier protein] => 3-Oxooctanoyl-[acp]. Hexanoyl-[acp] + Malonyl-[acyl-carrier protein] <=> 3-Oxooctanoyl-[acp] + CO2 + Acyl-carrier protein (R04957, EC 2.3.1.179, 2.3.1.41). Catalysed by 3-oxoacyl-[acyl-carrier-protein] synthase I: fabB; 3-oxoacyl-[acyl-carrier-protein] synthase II: fabF, IP581_15350.
10. 3-Oxooctanoyl-[acp] <=> (3R)-3-Hydroxyoctanoyl-[acyl-carrier protein]. (3R)-3-Hydroxyoctanoyl-[acyl-carrier protein] + NADP+ <=> 3-Oxooctanoyl-[acp] + NADPH + H+ (R04536, EC 1.1.1.100). Catalysed by 3-oxoacyl-[acyl-carrier protein] reductase: IP581_06060, IP581_08060, IP581_08480, IP581_08580, fabG, IP581_15335.
11. (3R)-3-Hydroxyoctanoyl-[acyl-carrier protein] <=> trans-Oct-2-enoyl-[acp]. (3R)-3-Hydroxyoctanoyl-[acyl-carrier protein] <=> trans-Oct-2-enoyl-[acp] + H2O (R04537, EC 4.2.1.59). Catalysed by 3-hydroxyacyl-[acyl-carrier protein] dehydratase / trans-2-decenoyl-[acyl-carrier protein] isomerase: fabA; 3-hydroxyacyl-[acyl-carrier-protein] dehydratase: fabZ.
12. trans-Oct-2-enoyl-[acp] <=> Octanoyl-[acp]. Octanoyl-[acp] + NAD+ <=> trans-Oct-2-enoyl-[acp] + NADH + H+ (R04958, EC 1.3.1.9). Catalysed by enoyl-[acyl-carrier protein] reductase I: fabI; enoyl-[acyl-carrier protein] reductase / trans-2-enoyl-CoA reductase (NAD+): IP581_10460. Alternatively: Octanoyl-[acp] + NADP+ <=> trans-Oct-2-enoyl-[acp] + NADPH + H+ (R04959, EC 1.3.1.10). Catalysed by enoyl-[acyl-carrier protein] reductase I: fabI.
13. Octanoyl-[acp] + Malonyl-[acyl-carrier protein] => 3-Oxodecanoyl-[acp]. Octanoyl-[acp] + Malonyl-[acyl-carrier protein] <=> 3-Oxodecanoyl-[acp] + CO2 + Acyl-carrier protein (R04960, EC 2.3.1.179, 2.3.1.41). Catalysed by 3-oxoacyl-[acyl-carrier-protein] synthase I: fabB; 3-oxoacyl-[acyl-carrier-protein] synthase II: fabF, IP581_15350.
14. 3-Oxodecanoyl-[acp] <=> (3R)-3-Hydroxydecanoyl-[acyl-carrier protein]. (3R)-3-Hydroxydecanoyl-[acyl-carrier protein] + NADP+ <=> 3-Oxodecanoyl-[acp] + NADPH (R04534, EC 1.1.1.100). Catalysed by 3-oxoacyl-[acyl-carrier protein] reductase: IP581_06060, IP581_08060, IP581_08480, IP581_08580, fabG, IP581_15335.
15. (3R)-3-Hydroxydecanoyl-[acyl-carrier protein] <=> trans-Dec-2-enoyl-[acp]. (3R)-3-Hydroxydecanoyl-[acyl-carrier protein] <=> trans-Dec-2-enoyl-[acp] + H2O (R04535, EC 4.2.1.59). Catalysed by 3-hydroxyacyl-[acyl-carrier protein] dehydratase / trans-2-decenoyl-[acyl-carrier protein] isomerase: fabA; 3-hydroxyacyl-[acyl-carrier-protein] dehydratase: fabZ.
16. trans-Dec-2-enoyl-[acp] <=> Decanoyl-[acp]. Decanoyl-[acp] + NAD+ <=> trans-Dec-2-enoyl-[acp] + NADH + H+ (R04961, EC 1.3.1.9). Catalysed by enoyl-[acyl-carrier protein] reductase I: fabI; enoyl-[acyl-carrier protein] reductase / trans-2-enoyl-CoA reductase (NAD+): IP581_10460. Alternatively: Decanoyl-[acp] + NADP+ <=> trans-Dec-2-enoyl-[acp] + NADPH + H+ (R04962, EC 1.3.1.10). Catalysed by enoyl-[acyl-carrier protein] reductase I: fabI.
17. Decanoyl-[acp] + Malonyl-[acyl-carrier protein] => 3-Oxododecanoyl-[acp]. Decanoyl-[acp] + Malonyl-[acyl-carrier protein] <=> 3-Oxododecanoyl-[acp] + CO2 + Acyl-carrier protein (R04963, EC 2.3.1.179, 2.3.1.41). Catalysed by 3-oxoacyl-[acyl-carrier-protein] synthase I: fabB; 3-oxoacyl-[acyl-carrier-protein] synthase II: fabF, IP581_15350.
18. 3-Oxododecanoyl-[acp] <=> (3R)-3-Hydroxydodecanoyl-[acyl-carrier protein]. (3R)-3-Hydroxydodecanoyl-[acyl-carrier protein] + NADP+ <=> 3-Oxododecanoyl-[acp] + NADPH + H+ (R04964, EC 1.1.1.100). Catalysed by 3-oxoacyl-[acyl-carrier protein] reductase: IP581_06060, IP581_08060, IP581_08480, IP581_08580, fabG, IP581_15335.
19. (3R)-3-Hydroxydodecanoyl-[acyl-carrier protein] <=> trans-Dodec-2-enoyl-[acp]. (3R)-3-Hydroxydodecanoyl-[acyl-carrier protein] <=> trans-Dodec-2-enoyl-[acp] + H2O (R04965, EC 4.2.1.59). Catalysed by 3-hydroxyacyl-[acyl-carrier protein] dehydratase / trans-2-decenoyl-[acyl-carrier protein] isomerase: fabA; 3-hydroxyacyl-[acyl-carrier-protein] dehydratase: fabZ.
20. trans-Dodec-2-enoyl-[acp] <=> Dodecanoyl-[acyl-carrier protein]. Dodecanoyl-[acyl-carrier protein] + NAD+ <=> trans-Dodec-2-enoyl-[acp] + NADH + H+ (R04724, EC 1.3.1.9). Catalysed by enoyl-[acyl-carrier protein] reductase I: fabI; enoyl-[acyl-carrier protein] reductase / trans-2-enoyl-CoA reductase (NAD+): IP581_10460. Alternatively: Dodecanoyl-[acyl-carrier protein] + NADP+ <=> trans-Dodec-2-enoyl-[acp] + NADPH + H+ (R04725, EC 1.3.1.10). Catalysed by enoyl-[acyl-carrier protein] reductase I: fabI.
21. Dodecanoyl-[acyl-carrier protein] + Malonyl-[acyl-carrier protein] => 3-Oxotetradecanoyl-[acp]. Dodecanoyl-[acyl-carrier protein] + Malonyl-[acyl-carrier protein] <=> 3-Oxotetradecanoyl-[acp] + CO2 + Acyl-carrier protein (R04726, EC 2.3.1.179, 2.3.1.41). Catalysed by 3-oxoacyl-[acyl-carrier-protein] synthase I: fabB; 3-oxoacyl-[acyl-carrier-protein] synthase II: fabF, IP581_15350.
22. 3-Oxotetradecanoyl-[acp] <=> (3R)-3-Hydroxytetradecanoyl-[acyl-carrier protein]. (3R)-3-Hydroxytetradecanoyl-[acyl-carrier protein] + NADP+ <=> 3-Oxotetradecanoyl-[acp] + NADPH + H+ (R04566, EC 1.1.1.100). Catalysed by 3-oxoacyl-[acyl-carrier protein] reductase: IP581_06060, IP581_08060, IP581_08480, IP581_08580, fabG, IP581_15335.
23. (3R)-3-Hydroxytetradecanoyl-[acyl-carrier protein] <=> trans-Tetradec-2-enoyl-[acp]. (3R)-3-Hydroxytetradecanoyl-[acyl-carrier protein] <=> trans-Tetradec-2-enoyl-[acp] + H2O (R04568, EC 4.2.1.59). Catalysed by 3-hydroxyacyl-[acyl-carrier protein] dehydratase / trans-2-decenoyl-[acyl-carrier protein] isomerase: fabA; 3-hydroxyacyl-[acyl-carrier-protein] dehydratase: fabZ.
24. trans-Tetradec-2-enoyl-[acp] <=> Tetradecanoyl-[acp]. Tetradecanoyl-[acp] + NAD+ <=> trans-Tetradec-2-enoyl-[acp] + NADH + H+ (R04966, EC 1.3.1.9). Catalysed by enoyl-[acyl-carrier protein] reductase I: fabI; enoyl-[acyl-carrier protein] reductase / trans-2-enoyl-CoA reductase (NAD+): IP581_10460. Alternatively: Tetradecanoyl-[acp] + NADP+ <=> trans-Tetradec-2-enoyl-[acp] + NADPH + H+ (R04967, EC 1.3.1.10). Catalysed by enoyl-[acyl-carrier protein] reductase I: fabI.
25. Tetradecanoyl-[acp] + Malonyl-[acyl-carrier protein] => 3-Oxohexadecanoyl-[acp]. Tetradecanoyl-[acp] + Malonyl-[acyl-carrier protein] <=> 3-Oxohexadecanoyl-[acp] + CO2 + Acyl-carrier protein (R04968, EC 2.3.1.179, 2.3.1.41). Catalysed by 3-oxoacyl-[acyl-carrier-protein] synthase I: fabB; 3-oxoacyl-[acyl-carrier-protein] synthase II: fabF, IP581_15350.
26. 3-Oxohexadecanoyl-[acp] <=> (3R)-3-Hydroxypalmitoyl-[acyl-carrier protein]. (3R)-3-Hydroxypalmitoyl-[acyl-carrier protein] + NADP+ <=> 3-Oxohexadecanoyl-[acp] + NADPH + H+ (R04543, EC 1.1.1.100). Catalysed by 3-oxoacyl-[acyl-carrier protein] reductase: IP581_06060, IP581_08060, IP581_08480, IP581_08580, fabG, IP581_15335.
27. (3R)-3-Hydroxypalmitoyl-[acyl-carrier protein] <=> trans-Hexadec-2-enoyl-[acp]. (3R)-3-Hydroxypalmitoyl-[acyl-carrier protein] <=> trans-Hexadec-2-enoyl-[acp] + H2O (R04544, EC 4.2.1.59). Catalysed by 3-hydroxyacyl-[acyl-carrier protein] dehydratase / trans-2-decenoyl-[acyl-carrier protein] isomerase: fabA; 3-hydroxyacyl-[acyl-carrier-protein] dehydratase: fabZ.
28. trans-Hexadec-2-enoyl-[acp] <=> Hexadecanoyl-[acp]. Hexadecanoyl-[acp] + NAD+ <=> trans-Hexadec-2-enoyl-[acp] + NADH + H+ (R04969, EC 1.3.1.9). Catalysed by enoyl-[acyl-carrier protein] reductase I: fabI; enoyl-[acyl-carrier protein] reductase / trans-2-enoyl-CoA reductase (NAD+): IP581_10460. Alternatively: Hexadecanoyl-[acp] + NADP+ <=> trans-Hexadec-2-enoyl-[acp] + NADPH + H+ (R04970, EC 1.3.1.10). Catalysed by enoyl-[acyl-carrier protein] reductase I: fabI.

Reaction sequence 2 (genes listed for only part of it)
1. Acetyl-CoA <=> Malonyl-CoA. ATP + Acetyl-CoA + HCO3- <=> ADP + Orthophosphate + Malonyl-CoA (R00742, EC 6.4.1.2). Catalysed by acetyl-CoA carboxylase, biotin carboxylase subunit: accC (IP581_20875); acetyl-CoA carboxylase carboxyl transferase subunit alpha: accA (IP581_04165); acetyl-CoA carboxylase carboxyl transferase subunit beta: accD (IP581_15775); acetyl-CoA carboxylase biotin carboxyl carrier protein: accB (IP581_20870).
2. Malonyl-CoA => Malonyl-[acyl-carrier protein]. Malonyl-CoA + Acyl-carrier protein <=> CoA + Malonyl-[acyl-carrier protein] (R01626, EC 2.3.1.39). Catalysed by [acyl-carrier-protein] S-malonyltransferase: IP581_08120, fabD (IP581_08945).
3. From the substrate of step 1: Acetyl-CoA => Acetyl-[acyl-carrier protein]. Reaction R01624. No gene is listed for this step.
4. Acetyl-[acyl-carrier protein] + Malonyl-[acyl-carrier protein] => Acetoacetyl-[acp]. Reaction R04355 (fabB, fabF, IP581_15350), as in step 1 of reaction sequence 1.
  Alternative to steps 3-4: Acetyl-CoA + Malonyl-[acyl-carrier protein] => Acetoacetyl-[acp]. Acetyl-CoA + Malonyl-[acyl-carrier protein] <=> Acetoacetyl-[acp] + CoA + CO2 (R10707, EC 2.3.1.180). Catalysed by 3-oxoacyl-[acyl-carrier-protein] synthase III: IP581_08940.

Further reactions
  Hexadecanoic acid => Palmitoyl-CoA. ATP + Hexadecanoic acid + CoA <=> AMP + Palmitoyl-CoA + Diphosphate (R01280, EC 6.2.1.3). Catalysed by long-chain-fatty-acid---CoA ligase: fadD (IP581_13310).
  Acyl-[acyl-carrier protein] + Malonyl-[acyl-carrier protein] => 3-Oxoacyl-[acyl-carrier protein]. Acyl-[acyl-carrier protein] + Malonyl-[acyl-carrier protein] <=> 3-Oxoacyl-[acyl-carrier protein] + CO2 + Acyl-carrier protein (R02768, EC 2.3.1.179, 2.3.1.41). Catalysed by 3-oxoacyl-[acyl-carrier-protein] synthase I: fabB; 3-oxoacyl-[acyl-carrier-protein] synthase II: fabF, IP581_15350.
  3-Oxoacyl-[acyl-carrier protein] <=> (3R)-3-Hydroxyacyl-[acyl-carrier protein]. (3R)-3-Hydroxyacyl-[acyl-carrier protein] + NADP+ <=> 3-Oxoacyl-[acyl-carrier protein] + NADPH + H+ (R02767, EC 1.1.1.100). Catalysed by 3-oxoacyl-[acyl-carrier protein] reductase: IP581_06060, IP581_08060, IP581_08480, IP581_08580, fabG, IP581_15335.
  (3R)-3-Hydroxyacyl-[acyl-carrier protein] <=> trans-2,3-Dehydroacyl-[acyl-carrier protein]. (3R)-3-Hydroxyacyl-[acyl-carrier protein] <=> trans-2,3-Dehydroacyl-[acyl-carrier protein] + H2O (R10208, EC 4.2.1.59). Catalysed by 3-hydroxyacyl-[acyl-carrier protein] dehydratase / trans-2-decenoyl-[acyl-carrier protein] isomerase: fabA; 3-hydroxyacyl-[acyl-carrier-protein] dehydratase: fabZ.
  trans-2,3-Dehydroacyl-[acyl-carrier protein] <=> Acyl-[acyl-carrier protein]. Acyl-[acyl-carrier protein] + NAD+ <=> trans-2,3-Dehydroacyl-[acyl-carrier protein] + NADH + H+ (R01403, EC 1.3.1.9). Catalysed by enoyl-[acyl-carrier protein] reductase I: fabI; enoyl-[acyl-carrier protein] reductase / trans-2-enoyl-CoA reductase (NAD+): IP581_10460.
  trans-2,3-Dehydroacyl-[acyl-carrier protein] <=> Acyl-[acyl-carrier protein]. Acyl-[acyl-carrier protein] + NADP+ <=> trans-2,3-Dehydroacyl-[acyl-carrier protein] + NADPH + H+ (R01404, EC 1.3.1.10). Catalysed by enoyl-[acyl-carrier protein] reductase I: fabI.
  Hexadecanoyl-[acp] + Malonyl-[acyl-carrier protein] => 3-Oxostearoyl-[acp]. Hexadecanoyl-[acp] + Malonyl-[acyl-carrier protein] <=> 3-Oxostearoyl-[acp] + Acyl-carrier protein + CO2 (R07762, EC 2.3.1.179, 2.3.1.41). Catalysed by 3-oxoacyl-[acyl-carrier-protein] synthase I: fabB; 3-oxoacyl-[acyl-carrier-protein] synthase II: fabF, IP581_15350.
  3-Oxostearoyl-[acp] <=> (3R)-3-Hydroxyoctadecanoyl-[acyl-carrier protein]. 3-Oxostearoyl-[acp] + NADPH + H+ <=> (3R)-3-Hydroxyoctadecanoyl-[acyl-carrier protein] + NADP+ (R07763, EC 1.1.1.100). Catalysed by 3-oxoacyl-[acyl-carrier protein] reductase: IP581_06060, IP581_08060, IP581_08480, IP581_08580, fabG, IP581_15335.
  (3R)-3-Hydroxyoctadecanoyl-[acyl-carrier protein] <=> (2E)-Octadecenoyl-[acp]. (3R)-3-Hydroxyoctadecanoyl-[acyl-carrier protein] <=> (2E)-Octadecenoyl-[acp] + H2O (R07764, EC 2.3.1.-, 4.2.1.-). Catalysed by 3-hydroxyacyl-[acyl-carrier-protein] dehydratase: fabZ.
  (2E)-Octadecenoyl-[acp] <=> Octadecanoyl-[acyl-carrier protein]. (2E)-Octadecenoyl-[acp] + NADH + H+ <=> Octadecanoyl-[acyl-carrier protein] + NAD+ (R07765, EC 1.3.1.9). Catalysed by enoyl-[acyl-carrier protein] reductase I: fabI.
  trans-Dec-2-enoyl-[acp] <=> cis-Dec-3-enoyl-[acp] (R07639, EC 5.3.3.14). Catalysed by 3-hydroxyacyl-[acyl-carrier protein] dehydratase / trans-2-decenoyl-[acyl-carrier protein] isomerase: fabA.
  Long-chain fatty acid => Long-chain acyl-CoA. ATP + Long-chain fatty acid + CoA <=> AMP + Diphosphate + Long-chain acyl-CoA (R00390, EC 6.2.1.3). Catalysed by long-chain-fatty-acid---CoA ligase: fadD.

The pathway described above: Fatty acid biosynthesis - Kosakonia pseudosacchari
KEGG pathway kpse00061
Class: Metabolism > Lipid metabolism

Modules complete in this genome
  beta-Oxidation, acyl-CoA synthesis (M00086)
  Fatty acid biosynthesis, initiation (M00082)
  Fatty acid biosynthesis, elongation (M00083)
